Selenocysteinyl-tRNA(Sec) biosynthesis in Yersinia ruckeri

Class: Aminoacyl-tRNA biosynthesis. Proteins placed by automatic annotation (unreviewed entries).

Sub-pathway: L-seryl-tRNA(Sec) from L-serine and tRNA(Sec)
Step 1 of 1: serine--tRNA ligase (EC 6.1.1.11). Genes: serS (NCTC10476_00748, A0A085U9U7)
  tRNA(Ser) + L-serine + ATP = L-seryl-tRNA(Ser) + AMP + diphosphate + H(+) [RHEA:12292]
  tRNA(Sec) + L-serine + ATP = L-seryl-tRNA(Sec) + AMP + diphosphate + H(+) [RHEA:42580]

Sub-pathway: selenocysteinyl-tRNA(Sec) from L-seryl-tRNA(Sec) (bacterial route)
Step 1 of 1: L-seryl-tRNA(Sec) selenium transferase (EC 2.9.1.1). Genes: fdhA (NCTC10476_02028, A0A085U8N2)
  L-seryl-tRNA(Sec) + selenophosphate + H(+) = L-selenocysteinyl-tRNA(Sec) + phosphate [RHEA:22728]
